FAD biosynthesis in Sebaldella termitidis ATCC 33386

Class: Cofactor biosynthesis. Proteins placed by automatic annotation (unreviewed entries).

Sub-pathway: FAD from FMN
Step 1 of 1: FAD synthase (EC 2.7.7.2); riboflavin kinase (EC 2.7.1.26). Genes: Sterm_2189 (D1AKC7)
  FMN + ATP + H(+) = FAD + diphosphate [RHEA:17237]
  riboflavin + ATP = FMN + ADP + H(+) [RHEA:14357]
